Clusters of the STRING functional association network
Organism: Helianthus annuus

Mixed, incl. 11-S seed storage protein, plant, and Napin/ 2S seed storage protein/Conglutin: SESA20, A0A251RWG1, A0A251S664, A0A251S669, A0A251SHB9, A0A251SVS6, A0A251SX59, A0A251T6S6, A0A251TAE8, 2SS8, A0A251U0G1, A0A251V6N9, A0A251V6R8, A0A251V7K4, A0A251V8K2, A0A251VQB6
Mixed, incl. Napin/ 2S seed storage protein/Conglutin, and Pollen allergen Ole e 1 family: SESA20, A0A251RWG1, A0A251S664, A0A251S669, A0A251SHB9, A0A251SVS6, A0A251T6S6, A0A251TAE8, 2SS8, A0A251U0G1, A0A251V6R8
11-S seed storage protein, plant, and Napin/ 2S seed storage protein/Conglutin: A0A251SHB9, A0A251SVS6, 2SS8, A0A251U0G1, A0A251V6R8
Mixed, incl. Chaperone protein DnaJ 13, and Domain of unknown function (DUF1977): A0A251RUV6, J8, A0A251SDZ3, A0A251TV04, A0A251UF59
Protein of unknown function DUF1195: A0A251SCE3, A0A251SGT8, A0A251TIB1, A0A251TWT5, A0A251UIE0
mRNA cap binding complex, and AT-hook motif nuclear-localized protein 15-29: A0A251RUD4, A0A251T7Z4, AHL20, A0A251V239, A0A251VJY1
Divergent PAP2 family: A0A251T0L7, A0A251T7I2, A0A251TAW9, A0A251UW27, A0A251V865
Protein LAZY1, and Protein WAVE-DAMPENED 2-like: A0A251SX77, A0A251U2I1, A0A251U4N1, A0A251UHC7, A0A251VBJ3
Domain of unknown function DUF3475, and Positive regulation of growth: A0A251SBI1, A0A251SLL0, A0A251T2G8, A0A251TD32, A0A251TDN8, A0A251TDT8, A0A251TF16, A0A251UQS4, A0A251VCT2, A0A251VHH4, A0A251VJR6
Domain of unknown function DUF668, and Regulation of cell wall organization or biogenesis: A0A251T2G8, A0A251TD32, A0A251TF16, A0A251UQS4, A0A251VCT2, A0A251VJR6
Translation elongation factor activity, and Isomerase activity: A0A251S3K7, A0A251SAX7, A0A251SEJ1, A0A251SNJ8, A0A251TX11, A0A251UUN8
NFD6/NOXY2-like: A0A251RR64, A0A251SR85, A0A251TEW7, A0A251VJ84, A0A251VU32
Mixed, incl. Hydroxyproline O-arabinosyltransferase activity, and DnaJ homolog subfamily A member 1/2-like: A0A251RRD9, A0A251S326, CLPAA, HSP7C, A0A251V033
Small auxin-up RNA: A0A1Y3BX51, A0A251RMU9, A0A251RMY7, A0A251RNH7, AX10A, A0A251RNN6, A0A251RNR8, A0A251RQG0, A0A251RQR5, A0A251RQT9, A0A251RQU7, A0A251RQV2, A0A251RQW3, A0A251RR18, A0A251RR45, A0A251RR53, A0A251RR54, A0A251RR80, A0A251RRD5, A0A251RRD6, A0A251RRE9, A0A251RRF9, A0A251RRT8, A0A251RS94, A0A251RSA5, A0A251RSL9, A0A251RUW5, A0A251RV38, A0A251RV48, A0A251S1L5, A0A251S844, A0A251S861, A0A251S8V5, A0A251S8Y1, A0A251S9R9, A0A251TJA8, A0A251TNJ2, A0A251TNT2, A0A251TW91, A0A251U6U8, A0A251U863, A0A251UJQ5, A0A251UKG6, A0A251UKN8, A0A251UNQ8, A0A251UW98, A0A251UWA5, A0A251UWD5, A0A251UWY2, A0A251UXJ7
Small auxin-up RNA: A0A1Y3BX51, A0A251RMU9, A0A251RMY7, A0A251RNH7, AX10A, A0A251RNN6, A0A251RNR8, A0A251RQG0, A0A251RQR5, A0A251RQT9, A0A251RQU7, A0A251RQV2, A0A251RQW3, A0A251RR18, A0A251RR45, A0A251RR53, A0A251RR80, A0A251RRD5, A0A251RRD6, A0A251RS94, A0A251RSA5, A0A251RSL9, A0A251RV38, A0A251RV48, A0A251S1L5, A0A251S844, A0A251S861, A0A251S8V5, A0A251S8Y1, A0A251S9R9, A0A251TJA8, A0A251TNJ2, A0A251TNT2, A0A251TW91, A0A251U6U8, A0A251U863, A0A251UJQ5, A0A251UKG6, A0A251UKN8, A0A251UNQ8, A0A251UW98, A0A251UWA5, A0A251UWD5, A0A251UWY2, A0A251UXJ7
Small auxin-up RNA: A0A1Y3BX51, A0A251RMU9, A0A251RMY7, A0A251RNH7, AX10A, A0A251RNN6, A0A251RNR8, A0A251RQG0, A0A251RQR5, A0A251RQT9, A0A251RQU7, A0A251RQV2, A0A251RQW3, A0A251RR18, A0A251RR45, A0A251RR53, A0A251RR80, A0A251RRD5, A0A251RRD6, A0A251RS94, A0A251RSA5, A0A251RSL9, A0A251RV38, A0A251RV48, A0A251S844, A0A251S861, A0A251S8V5, A0A251S8Y1, A0A251S9R9, A0A251TJA8, A0A251TNT2, A0A251TW91, A0A251U6U8, A0A251U863, A0A251UKN8, A0A251UW98, A0A251UWA5, A0A251UWD5, A0A251UWY2, A0A251UXJ7
Small auxin-up RNA: A0A1Y3BX51, A0A251RMU9, AX10A, A0A251RNN6, A0A251RNR8, A0A251RQG0, A0A251RQR5, A0A251RQT9, A0A251RQU7, A0A251RQV2, A0A251RQW3, A0A251RR18, A0A251RR45, A0A251RR53, A0A251RR80, A0A251RRD5, A0A251RRD6, A0A251RS94, A0A251RSA5, A0A251RSL9, A0A251RV38, A0A251RV48, A0A251S844, A0A251S861, A0A251S8V5, A0A251S8Y1, A0A251S9R9, A0A251TJA8, A0A251TNT2, A0A251TW91, A0A251U6U8, A0A251U863, A0A251UKN8, A0A251UWY2, A0A251UXJ7
Small auxin-up RNA: A0A1Y3BX51, A0A251RMU9, A0A251RQT9, A0A251RQU7, A0A251RQV2, A0A251RQW3, A0A251RR18, A0A251RR45, A0A251RR53, A0A251RR80, A0A251RRD5, A0A251RRD6, A0A251RS94, A0A251RSA5, A0A251RSL9, A0A251RV38, A0A251RV48, A0A251S844, A0A251S861, A0A251S8V5, A0A251S8Y1, A0A251S9R9, A0A251TJA8, A0A251TNT2, A0A251TW91, A0A251U6U8, A0A251U863, A0A251UKN8, A0A251UWY2, A0A251UXJ7
Small auxin-up RNA: A0A1Y3BX51, A0A251RMU9, A0A251RR45, A0A251RR53, A0A251RR80, A0A251RRD5, A0A251RRD6, A0A251RS94, A0A251RSA5, A0A251RSL9, A0A251RV38, A0A251RV48, A0A251S844, A0A251S861, A0A251S8V5, A0A251S8Y1, A0A251S9R9, A0A251TJA8, A0A251TNT2, A0A251TW91, A0A251U6U8, A0A251U863, A0A251UKN8, A0A251UWY2, A0A251UXJ7
Small auxin-up RNA: A0A1Y3BX51, A0A251RMU9, A0A251RRD5, A0A251RSA5, A0A251RSL9, A0A251RV38, A0A251RV48, A0A251S844, A0A251S861, A0A251S8V5, A0A251S8Y1, A0A251S9R9, A0A251TJA8, A0A251TNT2, A0A251TW91, A0A251U6U8, A0A251U863, A0A251UKN8, A0A251UWY2, A0A251UXJ7
Small auxin-up RNA: A0A1Y3BX51, A0A251RMU9, A0A251RRD5, A0A251S861, A0A251S8V5, A0A251S8Y1, A0A251S9R9, A0A251TJA8, A0A251TNT2, A0A251TW91, A0A251U6U8, A0A251U863, A0A251UKN8, A0A251UWY2, A0A251UXJ7
Small auxin-up RNA: A0A251RMU9, A0A251RRD5, A0A251TJA8, A0A251TNT2, A0A251TW91, A0A251U6U8, A0A251U863, A0A251UKN8, A0A251UWY2, A0A251UXJ7
Small auxin-up RNA: A0A251TJA8, A0A251TW91, A0A251U6U8, A0A251UWY2, A0A251UXJ7
Mixed, incl. POTRA domain, and Rubisco accumulation factor 1: EMB213, A0A251SWJ7, A0A251U1V7, A0A251UCZ4, A0A251V5I0, A0A251V9W8
Clp protease, and C-terminal, D2-small domain, of ClpB protein: A0A1Y3BWV4, A0A1Y3BXI8, A0A251RLT6, A0A251RQA8, A0A251RV69, A0A251RVA7, A0A251RYW0, CLPR1, A0A251S399, A0A251S4J5, A0A251SCM1, A0A251SGF0, CLPB2, A0A251SMZ0, CLPP2, CLPR4, A0A251T7I0, A0A251T8A9, A0A251TC80, A0A251TDU4, A0A251TJP2, CLPP6, A0A251TMC9, A0A251TNC7, A0A251TV72, CLPP3, CLPAB, A0A251UE60, A0A251UF41, A0A251UFH8, CLPR2, A0A251UGB2, CLPP4, A0A251UJD6, A0A251UJG0, A0A251UQ05, A0A251URC9, CLPX, A0A251UUD9, A0A251UVW4, A0A251UXW8, A0A251UZG6, A0A251UZL9, A0A251V5P5, A0A251V639, A0A251V6P4, A0A251V9E6, A0A251VAS3, A0A251VBK8, LONP2, A0A251VD47, A0A251VFE8, A0A251VIF0, A0A251VKM4, A0A251VNN6, A0A251VRA2
Clp protease, and C-terminal, D2-small domain, of ClpB protein: A0A1Y3BWV4, A0A1Y3BXI8, A0A251RLT6, A0A251RQA8, A0A251RV69, A0A251RYW0, CLPR1, A0A251S399, A0A251S4J5, A0A251SCM1, A0A251SGF0, CLPB2, A0A251SMZ0, CLPP2, CLPR4, A0A251T7I0, A0A251T8A9, A0A251TC80, A0A251TDU4, A0A251TJP2, CLPP6, A0A251TMC9, A0A251TV72, CLPP3, CLPAB, A0A251UE60, A0A251UF41, A0A251UFH8, CLPR2, A0A251UGB2, CLPP4, A0A251UJD6, A0A251UJG0, A0A251URC9, CLPX, A0A251UUD9, A0A251UVW4, A0A251UXW8, A0A251UZG6, A0A251UZL9, A0A251V5P5, A0A251V639, A0A251V6P4, A0A251V9E6, A0A251VAS3, LONP2, A0A251VD47, A0A251VFE8, A0A251VIF0, A0A251VKM4, A0A251VNN6
Clp protease, and Clp protease, ATP-binding subunit ClpX: A0A1Y3BWV4, A0A1Y3BXI8, A0A251RLT6, A0A251RQA8, A0A251RYW0, CLPR1, A0A251S399, A0A251S4J5, A0A251SCM1, A0A251SGF0, CLPB2, A0A251SMZ0, CLPP2, CLPR4, A0A251T7I0, A0A251T8A9, A0A251TC80, A0A251TDU4, A0A251TJP2, CLPP6, A0A251TMC9, A0A251TV72, CLPP3, CLPAB, A0A251UE60, A0A251UF41, A0A251UFH8, CLPR2, A0A251UGB2, CLPP4, A0A251UJD6, A0A251UJG0, CLPX, A0A251UUD9, A0A251UVW4, A0A251UXW8, A0A251UZG6, A0A251UZL9, A0A251V5P5, A0A251V639, A0A251V6P4, A0A251V9E6, A0A251VAS3, A0A251VFE8, A0A251VIF0, A0A251VKM4
Clp protease, and Clp protease, ATP-binding subunit ClpX: A0A1Y3BWV4, A0A1Y3BXI8, A0A251RLT6, A0A251RQA8, A0A251RYW0, CLPR1, A0A251S399, A0A251S4J5, A0A251SCM1, A0A251SMZ0, CLPP2, CLPR4, A0A251T7I0, A0A251T8A9, A0A251TC80, A0A251TDU4, A0A251TJP2, CLPP6, A0A251TV72, CLPP3, A0A251UE60, A0A251UF41, A0A251UFH8, CLPR2, A0A251UGB2, CLPP4, A0A251UJD6, A0A251UJG0, CLPX, A0A251UUD9, A0A251UVW4, A0A251UXW8, A0A251UZL9, A0A251V5P5, A0A251V639, A0A251V6P4, A0A251V9E6, A0A251VAS3, A0A251VFE8, A0A251VIF0, A0A251VKM4
Clp protease: A0A1Y3BWV4, A0A1Y3BXI8, A0A251RLT6, A0A251RQA8, A0A251RYW0, CLPR1, A0A251S399, A0A251S4J5, A0A251SCM1, CLPP2, CLPR4, A0A251T7I0, A0A251T8A9, A0A251TC80, A0A251TDU4, A0A251TJP2, CLPP6, CLPP3, A0A251UF41, A0A251UFH8, CLPR2, A0A251UGB2, CLPP4, A0A251UJD6, A0A251UJG0, CLPX, A0A251UUD9, A0A251UVW4, A0A251UXW8, A0A251UZL9, A0A251V5P5, A0A251V639, A0A251V6P4, A0A251V9E6, A0A251VAS3, A0A251VKM4
Clp protease: A0A1Y3BWV4, A0A1Y3BXI8, A0A251RLT6, A0A251RQA8, A0A251RYW0, CLPR1, A0A251S399, A0A251S4J5, A0A251SCM1, CLPR4, A0A251T7I0, A0A251T8A9, A0A251TC80, A0A251TDU4, A0A251TJP2, CLPP6, CLPP3, A0A251UFH8, CLPR2, A0A251UGB2, CLPP4, A0A251UJG0, A0A251UUD9, A0A251UVW4, A0A251UZL9, A0A251V5P5, A0A251V639, A0A251V6P4, A0A251V9E6, A0A251VAS3, A0A251VKM4
ATP-dependent Clp protease proteolytic subunit: A0A1Y3BWV4, A0A1Y3BXI8, A0A251RLT6, A0A251RQA8, A0A251RYW0, CLPR1, A0A251S399, A0A251S4J5, A0A251SCM1, CLPR4, A0A251T8A9, A0A251TC80, A0A251TDU4, A0A251TJP2, CLPP3, CLPR2, CLPP4, A0A251UJG0, A0A251UUD9, A0A251UVW4, A0A251UZL9, A0A251V5P5, A0A251V639, A0A251VAS3, A0A251VKM4
ATP-dependent Clp protease proteolytic subunit: A0A251RLT6, A0A251RQA8, A0A251RYW0, CLPR1, A0A251S399, A0A251S4J5, A0A251SCM1, CLPR4, A0A251T8A9, A0A251TC80, A0A251TDU4, A0A251TJP2, CLPP3, CLPR2, CLPP4, A0A251UUD9, A0A251UZL9, A0A251V639, A0A251VAS3, A0A251VKM4
ATP-dependent Clp protease proteolytic subunit: A0A251RLT6, A0A251RQA8, A0A251RYW0, CLPR1, A0A251S399, A0A251SCM1, CLPR4, A0A251TDU4, CLPP3, CLPR2, CLPP4, A0A251UUD9, A0A251UZL9, A0A251V639, A0A251VAS3
ATP-dependent Clp protease proteolytic subunit: A0A251RQA8, CLPR1, A0A251SCM1, CLPR4, CLPP3, CLPP4, A0A251UUD9, A0A251UZL9, A0A251V639, A0A251VAS3
Chloroplastic endopeptidase Clp complex, and ATP-dependent Clp protease proteolytic subunit: A0A251RQA8, CLPR1, CLPP3, A0A251V639, A0A251VAS3
Hsp20/alpha crystallin family, and ClpA/ClpB, AAA lid domain: ATHSP101, CLPB, A0A251SMB3, A0A251SQA3, A0A251SWA1, A0A251SZF0, A0A251T487, A0A251T4C9, A0A251T4Y0, A0A251T8K1, A0A251TCG5, A0A251TG22, CLPB-2, A0A251TZE2, A0A251U1H7, HS22C, A0A251UAS0, HSP41, A0A251UG20, A0A251UQP0, A0A251UTR3, A0A251UUZ5, A0A251UVZ1, A0A251UW07, A0A251UWH3, A0A251UWI2, A0A251UWU6, HSP21, HSP21-2, A0A251V7D7, HS23C, A0A251VPP8
Mixed, incl. Heat shock protein 21-like, and ClpA/ClpB, AAA lid domain: ATHSP101, CLPB, A0A251SQA3, A0A251SWA1, A0A251T487, A0A251T4C9, A0A251T8K1, A0A251TCG5, A0A251TG22, CLPB-2, A0A251TZE2, A0A251U1H7, HS22C, A0A251UAS0, HSP41, A0A251UQP0, A0A251UUZ5, A0A251UVZ1, A0A251UW07, A0A251UWH3, A0A251UWI2, A0A251UWU6, HSP21, HSP21-2, A0A251V7D7, HS23C, A0A251VPP8
Heat shock protein 21-like, and ClpA/ClpB, AAA lid domain: ATHSP101, CLPB, A0A251SWA1, A0A251TCG5, CLPB-2, A0A251TZE2, HS22C, A0A251UVZ1, A0A251UW07, A0A251UWH3, A0A251UWI2, A0A251UWU6, HSP21, HSP21-2, A0A251V7D7, HS23C
Heat shock protein 21-like, and ClpA/ClpB, AAA lid domain: CLPB, CLPB-2, A0A251TZE2, HS22C, A0A251UVZ1, A0A251UWU6, HSP21, HSP21-2, A0A251V7D7, HS23C
ClpA/B, conserved site 2, and Heat shock protein 21-like: CLPB, CLPB-2, HS22C, HSP21, HSP21-2
